L-alanine degradation via transaminase pathway in Cordyceps fumosorosea ARSEF 2679

Class: Amino-acid degradation. Proteins placed by automatic annotation (unreviewed entries).

Other members. Genes: ISF_02461 (A0A168BSD5)
